L-methionine biosynthesis via de novo pathway in Tupaia belangeri chinensis

Class: Amino-acid biosynthesis. Proteins placed by automatic annotation (unreviewed entries).

Sub-pathway: L-methionine from L-homocysteine (MetH route)
Step 1 of 1: methionine synthase (EC 2.1.1.13). Genes: TREES_T100003888 (L9L3Z9)
  (6S)-5-methyl-5,6,7,8-tetrahydrofolate + L-homocysteine = (6S)-5,6,7,8-tetrahydrofolate + L-methionine [RHEA:11172]
